Chloroalkane and chloroalkene degradation - Caldicellulosiruptor changbaiensis
KEGG pathway ccha00625
Organism: Caldicellulosiruptor changbaiensis (Prokaryotes > Bacteria > other Bacillota > Caldicellulosiruptor)
Genes are placed on KEGG's reference pathway by orthology. The organism may not use every step.
Class: Metabolism > Xenobiotics biodegradation and metabolism

Reactions:
trans-3-Chloro-2-propene-1-ol => trans-3-Chloroallyl aldehyde. trans-3-Chloro-2-propene-1-ol + NAD+ <=> trans-3-Chloroallyl aldehyde + NADH + H+ (R05233, EC 1.1.1.1). Catalysed by alcohol dehydrogenase: ELD05_11330; alcohol dehydrogenase: ELD05_01885.
cis-3-Chloro-2-propene-1-ol => cis-3-Chloroallyl aldehyde. cis-3-Chloro-2-propene-1-ol + NAD+ <=> cis-3-Chloroallyl aldehyde + NADH + H+ (R05234, EC 1.1.1.1). Catalysed by alcohol dehydrogenase: ELD05_11330; alcohol dehydrogenase: ELD05_01885.
Acetylene => Ethylene. Acetylene + Reduced ferredoxin + 2 H+ + ATP + H2O <=> Ethylene + Oxidized ferredoxin + ADP + Orthophosphate (R05496, EC 1.18.6.1). Catalysed by nitrogenase molybdenum-iron protein alpha chain: ELD05_13105; nitrogenase iron protein NifH: ELD05_13120; nitrogenase molybdenum-iron protein beta chain: ELD05_13100.
